One subsystem of AGORA2 Bacillus megaterium WSH 002, a genome-scale metabolic model of Bacillus megaterium WSH 002, version 2.01: 14 reactions and 17 genes.

- L-aspartate + Water + O2 -> Hydrogen peroxide + Ammonium + Oxaloacetate in the cytosol. L-aspartate oxidase (EC 1.4.3.16), encoded by BMWSH_RS03140.
- L-aspartate + Fumarate -> proton + Iminoaspartate + Succinate in the cytosol. L-aspartate oxidase (EC 1.4.3.16), no gene assigned.
- Dihydroxyacetone phosphate + Iminoaspartate -> 2 Water + hydrogenphosphate + quinolinate(2-) in the cytosol. quinolinate synthase (EC 4.1.99.-), encoded by 1006007.3.622.peg.
- 2 proton + 5-Phospho-alpha-D-ribose 1-diphosphate + quinolinate(2-) -> Carbon dioxide + Nicotinate D-ribonucleotide + Diphosphate in the cytosol. Nicotinate-Nucleotide Diphosphorylase (Carboxylating) (EC 2.4.2.19), encoded by 1006007.3.621.peg.
- ATP + proton + Nicotinate D-ribonucleotide -> Deamino-NAD+ + Diphosphate in the cytosol. Nicotinate-Nucleotide Adenylyltransferase (EC 2.7.7.1, 2.7.7.18), encoded by 1006007.3.3118_4.peg or 1006007.3.691.peg.
- ATP + Deamino-NAD+ + Ammonium -> AMP + proton + Nicotinamide adenine dinucleotide + Diphosphate in the cytosol. NAD synthase (nh3) (EC 6.3.1.5, 6.3.5.1), encoded by 1006007.3.3117.peg or 1006007.3.4078.peg.
- 5,6-Dimethylbenzimidazole + Nicotinate D-ribonucleotide -> N1-(5-Phospho-alpha-D-ribosyl)-5,6-dimethylbenzimidazole + proton + Nicotinate in the cytosol. Nicotinate-nucleotide dimethylbenzimidazole phosphoribosyltransferase (EC 2.4.2.21), encoded by BMWSH_RS10450.
- proton + Nicotinate + 5-Phospho-alpha-D-ribose 1-diphosphate -> Nicotinate D-ribonucleotide + Diphosphate in the cytosol. NAPRTase (EC 2.4.2.11), encoded by BMWSH_RS19000 or BMWSH_RS14655.
- proton + Nicotinate + alpha-D-Ribose 1-phosphate <-> Nicotinate D-ribonucleoside + hydrogenphosphate in the cytosol. nucleotide phosphatase (EC 2.4.2.1), encoded by BMWSH_RS12755 or BMWSH_RS06205 or BMWSH_RS04380.
- L-aspartate + O2 -> Hydrogen peroxide + proton + Iminoaspartate in the cytosol. L-aspartate oxidase (EC 1.4.3.16), encoded by 1006007.3.620.peg.
- ATP + Nicotinamide adenine dinucleotide -> ADP + proton + Nicotinamide adenine dinucleotide phosphate in the cytosol. NAD Kinase (EC 2.7.1.23), encoded by BMWSH_RS02410 or BMWSH_RS21485.
- dTTP + Nicotinamide adenine dinucleotide -> dTDP + proton + Nicotinamide adenine dinucleotide phosphate in the cytosol. NAD kinase (dTTP) (EC 2.7.1.23), encoded by BMWSH_RS02410 or BMWSH_RS21485.
- hydrogenphosphate + N-Ribosylnicotinamide <-> proton + Nicotinamide + alpha-D-Ribose 1-phosphate in the cytosol. Purine-Nucleoside Phosphorylase (EC 2.4.2.-, 2.4.2.1), encoded by BMWSH_RS12755 or BMWSH_RS04380 or BMWSH_RS06205.
- Water + Nicotinamide -> Nicotinate + Ammonium in the cytosol. nicotinamidase (EC 3.5.1.19), encoded by BMWSH_RS14660.

Genes: BMWSH_RS03140, 1006007.3.620.peg, BMWSH_RS02410, BMWSH_RS21485, 1006007.3.3117.peg, 1006007.3.4078.peg, BMWSH_RS19000, BMWSH_RS14655, BMWSH_RS14660, 1006007.3.3118_4.peg, 1006007.3.691.peg, BMWSH_RS10450, 1006007.3.621.peg, BMWSH_RS12755, BMWSH_RS06205, BMWSH_RS04380, 1006007.3.622.peg

Subsystem: NAD metabolism